EMBL GEMs Sulfurihydrogenibium subterraneum DSM 15120: Murein Biosynthesis
Organism: Sulfurihydrogenibium subterraneum DSM 15120
12 reactions and 4 genes.
The model file names no subsystems; reactions are grouped by the subsystem or pathway that their identifiers have in BiGG, VMH, KEGG or MetaCyc, so a group may be only a fragment of its pathway.

1. Murein D,D-carboxypeptidase (murein5p3p) (periplasm) (MDDCP5pp), EC 3.4.16.4
   H2O + Two linked disacharide pentapeptide and tripeptide murein units (uncrosslinked, middle of chain) => D-Alanine + Two linked disacharide tetrapeptide and tripeptide murein units (uncrosslinked, middle of chain)  (periplasm)
   Genes: WP_028950108.1

2. Murein L,D-carboxypeptidase (murein4p3p) (periplasm) (MLDCP2Bpp), EC 3.4.17.13
   H2O + Two linked disacharide tetrapeptide and tripeptide murein units (uncrosslinked, middle of chain) => D-Alanine + Two linked disacharide tripeptide murein units (uncrosslinked, middle of chain)  (periplasm)

3. Murein polymerizing transglycosylase (MPTG)
   2 Undecaprenyl-diphospho-N-acetylmuramoyl-(N-acetylglucosamine)-L-ala-D-glu-meso-2,6-diaminopimeloyl-D-ala-D-ala [cytosol] => 2 H+ [cytosol] + 2 Undecaprenyl diphosphate [cytosol] + Two linked disacharide pentapeptide murein units (uncrosslinked, middle of chain) [periplasm]
   Genes: WP_028949859.1 or WP_028950125.1

4. Murein crosslinking transpeptidase 1A:(A2pm->D-ala) (periplasm) (MCTP1App)
   Two linked disacharide pentapeptide murein units (uncrosslinked, middle of chain) => D-Alanine + Two disacharide linked murein units, pentapeptide crosslinked tetrapeptide (A2pm->D-ala) (middle of chain)  (periplasm)
   Genes: WP_028950354.1

5. Murein D,D-carboxypeptidase (murein5px4p) (periplasm) (MDDCP1pp), EC 3.4.16.4
   H2O + Two disacharide linked murein units, pentapeptide crosslinked tetrapeptide (A2pm->D-ala) (middle of chain) => D-Alanine + Two disacharide linked murein units, tetrapeptide corsslinked tetrapeptide (A2pm->D-ala) (middle of chain)  (periplasm)
   Genes: WP_028950108.1

6. Murein crosslinking transpeptidase 1B:(A2pm->A2pm) (periplasm) (MCTP1Bpp)
   Two linked disacharide pentapeptide murein units (uncrosslinked, middle of chain) => D-Alanyl-D-alanine + Two disacharide linked murein units, pentapeptide corsslinked tripeptide (A2pm->A2pm) (middle of chain)  (periplasm)
   Genes: WP_028950354.1

7. Murein D,D-carboxypeptidase (murein5p5p) (periplasm) (MDDCP3pp), EC 3.4.16.4
   H2O + Two linked disacharide pentapeptide murein units (uncrosslinked, middle of chain) => D-Alanine + Two linked disacharide pentapeptide and tetrapeptide murein units (uncrosslinked, middle of chain)  (periplasm)
   Genes: WP_028950108.1

8. Murein D,D-carboxypeptidase (murein5p4p) (periplasm) (MDDCP4pp), EC 3.4.16.4
   H2O + Two linked disacharide pentapeptide and tetrapeptide murein units (uncrosslinked, middle of chain) => D-Alanine + Two linked disacharide tetrapeptide murein units (uncrosslinked, middle of chain)  (periplasm)
   Genes: WP_028950108.1

9. Murein L,D-carboxypeptidase (murein4p4p) (periplasm) (MLDCP1Bpp), EC 3.4.17.13
   H2O + Two linked disacharide tetrapeptide murein units (uncrosslinked, middle of chain) => D-Alanine + Two linked disacharide tetrapeptide and tripeptide murein units (uncrosslinked, middle of chain)  (periplasm)

10. Murein polymerizing transglycosylase 2 (three linked units) (MPTG2)
   Undecaprenyl-diphospho-N-acetylmuramoyl-(N-acetylglucosamine)-L-ala-D-glu-meso-2,6-diaminopimeloyl-D-ala-D-ala [cytosol] + Two linked disacharide pentapeptide murein units (uncrosslinked, middle of chain) [periplasm] => H+ [cytosol] + Undecaprenyl diphosphate [cytosol] + Three linked disacharide pentapeptide murein units (uncrosslinked, middle of chain) [periplasm]

11. Murein crosslinking transpeptidase 1A:(A2pm->D-ala) (periplasm) (MCTP2App)
   Three linked disacharide pentapeptide murein units (uncrosslinked, middle of chain) => 2 D-Alanine + Three disacharide linked murein units (pentapeptide crosslinked tetrapeptide (A2pm->D-ala) tetrapeptide corsslinked tetrapeptide (A2pm->D-ala)) (middle of chain)  (periplasm)
   Genes: WP_028950354.1

12. Murein D,D-carboxypeptidase (murein5px4px4p) (periplasm) (MDDCP2pp), EC 3.4.16.4
   H2O + Three disacharide linked murein units (pentapeptide crosslinked tetrapeptide (A2pm->D-ala) tetrapeptide corsslinked tetrapeptide (A2pm->D-ala)) (middle of chain) => D-Alanine + Three disacharide linked murein units (tetrapeptide crosslinked tetrapeptide (A2pm->D-ala) & tetrapeptide corsslinked tetrapeptide (A2pm->D-ala)) (middle of chain)  (periplasm)
   Genes: WP_028950108.1